Strigolactone biosynthesis

Organism: Theobroma cacao
Source: Plant Reactome R-TCA-5367729; GO: strigolactone biosynthetic process (GO:1901601)

Inferred computationally, by protein orthology, from the curated rice pathway; names of forms and residue numbers follow that pathway's proteins.

Part of: Hormone signaling, transport, and metabolism; Strigolactone signaling

Steps (the source gives no order; links and order are inferred where one step's product is used by another):

Reaction 1: beta-carotene [plastid stroma]->9-cis-beta-carotene [plastid stroma]
beta-carotene -> 9-cis-beta-carotene
Compartment: plastid stroma
Enzyme or catalyst: TCM_004236, cis-trans isomerase activity (EC 5.2)
Leads to: step 2

Reaction 2: 9-cis-beta-carotene [plastid stroma]->9-cis-10'-apo-beta-carotenal [plastid stroma]
9-cis-beta-carotene + O2 -> 9-cis-10'-apo-beta-carotenal + beta-ionone
Compartment: plastid stroma
Enzyme or catalyst: TCM_005633, oxidoreductase activity, acting on single donors with incorporation of molecular oxygen, incorporation of two atoms of oxygen (EC 1.13.11)
Leads to: step 3

Reaction 3: 9-cis-10'-apo-beta-carotenal [plastid stroma]->(2E,4E,6E)-7-hydroxy-4-methylhepta-2,4,6-trienal [plastid stroma]
9-cis-10'-apo-beta-carotenal + 2 O2 -> (2E,4E,6E)-7-hydroxy-4-methylhepta-2,4,6-trienal + carlactone
Compartment: plastid stroma
Enzyme or catalyst: TCM_037195, oxidoreductase activity, acting on single donors with incorporation of molecular oxygen, incorporation of two atoms of oxygen (EC 1.13.11)

Reaction 4: carlactone [cytosol]->strigolactone [cytosol]
carlactone -> strigolactone
Compartment: cytosol
Enzyme or catalyst: TCM_037310, oxidoreductase activity, acting on paired donors, with incorporation or reduction of molecular oxygen, NAD(P)H as one donor, and incorporation of one atom of oxygen (EC 1.14.13)

Participating genes (4): TCM_004236, TCM_005633, TCM_037195, TCM_037310